A KEGG organism pathway
Organism: Macrobrachium nipponense (oriental river prawn) (Eukaryotes > Animals > other Arthropods > Crustaceans)
Derived from the reference map by orthology, which does not show that the pathway is active here.

Reactions:
2-Oxoadipate <=> L-2-Aminoadipate. L-2-Aminoadipate + 2-Oxoglutarate <=> 2-Oxoadipate + L-Glutamate (R01939, EC 2.6.1.39). Catalysed by kynurenine/2-aminoadipate aminotransferase: 135202390, 135221099, 135224730, 135225697.
meso-2,6-Diaminoheptanedioate => L-Lysine. meso-2,6-Diaminoheptanedioate <=> L-Lysine + CO2 (R00451, EC 4.1.1.20). Catalysed by diaminopimelate decarboxylase: 135216387.

This pathway is Lysine biosynthesis - Macrobrachium nipponense (oriental river prawn).
KEGG pathway mnz00300
Class: Metabolism > Amino acid metabolism
